Streptococcus pneumoniae SP61

Carbohydrate-active enzymes of this genome, by CAZy family (locus or protein name [GenBank protein]).
Taxonomy ID: 1313
Lineage: cellular organisms; Bacteria; Bacillati; Bacillota; Bacilli; Lactobacillales; Streptococcaceae; Streptococcus
Glycoside Hydrolases (GH) in 43 proteins; GlycosylTransferases (GT) in 22 proteins; Polysaccharide Lyases (PL) in 2 proteins; Carbohydrate Esterases (CE) in 3 proteins; Carbohydrate-Binding Modules (CBM) in 17 proteins

GH1
  BOC71_00966 (Lacg_2) [APJ32470.1]
  BOC71_00688 (BglA) (fragment) [APJ32197.1]
  BOC71_00550 (BglH) [APJ32063.1]
  BOC71_00458 (Lacg_1) [APJ31975.1]
  BOC71_00278 (Gmud_1) [APJ31799.1]
  BOC71_01902 (Gmud_2) [APJ33345.1]
GH2+CBM71+CBM71
  BOC71_00605 (LacZ) [APJ32118.1]
GH13
  BOC71_01070 (Bbma_1) (fragment) [APJ32570.1]
  BOC71_00822 (AmyS) [APJ32330.1]
  BOC71_01700 (TreA) [APJ33181.1]
  BOC71_00339 (DexB) [APJ31859.1]
  BOC71_01714 (GtfA) [APJ33195.1]
  BOC71_01071 (Bbma_2) (fragment) [APJ32571.1]
GH20
  BOC71_02033 [APJ33460.1]
GH20+GH20
  BOC71_00058 (Strh_1) [APJ31583.1]
GH23
  BOC71_01808 (IaP) [APJ33267.1]
  BOC71_01095 [APJ32595.1]
GH25
  BOC71_01423 (Lytb_5) [APJ32914.1]
  BOC71_01142 [APJ32639.1]
GH29
  BOC71_02038 [APJ33465.1]
GH31
  BOC71_00311 (YicI) [APJ31831.1]
GH32
  BOC71_01564 (ScrB) [APJ33050.1]
  BOC71_01618 (SacA) [APJ33102.1]
GH35
  BOC71_00060 (BgA) [APJ31585.1]
GH36
  BOC71_01718 (RafA) [APJ33199.1]
GH38
  BOC71_02035 (MngB) [APJ33462.1]
GH73
  BOC71_01163 (Lytb_3) [APJ32660.1]
GH77
  BOC71_01998 (MalQ) [APJ33425.1]
GH85+CBM32
  BOC71_00477 (Strh_2) [APJ31992.1]
GH88
  BOC71_00321 (UgL) [APJ31841.1]
GH92
  BOC71_02037 [APJ33464.1]
GH95
  BOC71_01498 [APJ32985.1]
  BOC71_02050 [APJ33477.1]
GH98+CBM47+CBM47+CBM47
  BOC71_02049 [APJ33476.1]
GH101+CBM32
  BOC71_00360 [APJ31880.1]
GH125
  BOC71_02036 [APJ33463.1]
GH185
  BOC71_00456 [APJ31973.1]
GT2
  BOC71_00348 [APJ31868.1]
  BOC71_00077 (fragment) [APJ31602.1]
  BOC71_00143 (PglI) [APJ31668.1]
  BOC71_00838 (EpsJ) [APJ32346.1]
  BOC71_00100 (PgaC) [APJ31625.1]
  BOC71_00076 (EpsH) (fragment) [APJ31601.1]
  BOC71_01451 (CsbB) [APJ32941.1]
GT4
  BOC71_01053 (MgtA) [APJ32556.1]
  BOC71_01054 (MshA) [APJ32557.1]
  BOC71_00142 (KanE) (fragment) [APJ31667.1]
  BOC71_00837 (PglJ) [APJ32345.1]
GT5
  BOC71_01004 (GlgA) [APJ32508.1]
GT26
  BOC71_00346 (TagA) [APJ31866.1]
GT28
  BOC71_00645 (MurG) [APJ32158.1]
GT35
  BOC71_01997 (MalP) [APJ33424.1]
GT51
  BOC71_01892 (Pbpf_1) [APJ33335.1]
  BOC71_01991 (Pbpf_2) [APJ33418.1]
  BOC71_00361 (PonA) [APJ31881.1]
GT119
  BOC71_01063 (FtsW) [APJ32565.1]
  BOC71_01312 (RodA) [APJ32804.1]
GT121
  BOC71_01713 [APJ33194.1]
GT131
  BOC71_00349 [APJ31869.1]
PL12
  BOC71_00326 [APJ31846.1]
CE4
  BOC71_00730 (XynD) [APJ32239.1]
CE7
  BOC71_01538 (AxeA) [APJ33024.1]
CE9
  BOC71_01935 (NagA) [APJ33378.1]
CBM34+GH13
  BOC71_01072 (Bbma_3) (fragment) [APJ32572.1]
CBM40+GH33
  BOC71_01535 (Nana_2) [APJ33021.1]
CBM40+GH33+GH33
  BOC71_01529 (NanB) [APJ33015.1]
CBM41+CBM41+CBM48+GH13
  BOC71_00281 (PulA) [APJ31802.1]
CBM41+CBM48+GH13
  BOC71_01009 (AmyX) [APJ32513.1]
CBM47
  BOC71_01288 (Ply_1) (fragment) [APJ32780.1]
CBM48+GH13
  BOC71_01007 (GlgB) [APJ32511.1]
CBM50
  BOC71_01942 [APJ33385.1]
  BOC71_00106 (LytN) [APJ31631.1]
CBM70
  BOC71_00313 (fragment) [APJ31833.1]
CBM70+PL8
  BOC71_00314 (fragment) [APJ31834.1]